Aminoacyl-tRNA synthetases in Candidatus Nomurabacteria bacterium

Genome GCA_016699085.1 (Other_Bacteria); 20 of 26 orthologous groups present.

- AlaS, Alanyl-tRNA synthetase (COG0013; EC 6.1.1.7): IPF86_03605 (QQR50700.1, 608 aa)
- AsnS, Aspartyl/asparaginyl-tRNA synthetase (COG0017; EC 6.1.1.22): IPF86_03760 (QQR50168.1, 432 aa)
- ArgS, Arginyl-tRNA synthetase (COG0018; EC 6.1.1.19): IPF86_01020 (QQR50489.1, 570 aa)
- CysS, Cysteinyl-tRNA synthetase (COG0215; EC 6.1.1.16): IPF86_03720 (QQR50160.1, 468 aa)
- GatA, Asp-tRNAAsn/Glu-tRNAGln amidotransferase A subunit or related amidase (COG0154; EC 6.3.5.7): IPF86_02505 (QQR49938.1, 473 aa)
- GatB, Asp-tRNAAsn/Glu-tRNAGln amidotransferase B subunit (COG0064): IPF86_04050 (QQR50703.1, 468 aa)
- GatC, Asp-tRNAAsn/Glu-tRNAGln amidotransferase C subunit (COG0721): IPF86_02500 (QQR49937.1, 91 aa)
- GRS1, Glycyl-tRNA synthetase (COG0423; EC 6.1.1.14): IPF86_00955 (QQR50476.1, 433 aa)
- HisS, Histidyl-tRNA synthetase (COG0124; EC 6.1.1.21): IPF86_03050 (QQR50037.1, 434 aa)
- IleS, Isoleucyl-tRNA synthetase (COG0060; EC 6.1.1.5): IPF86_00990 (QQR50483.1, 1160 aa)
- LeuS, Leucyl-tRNA synthetase (COG0495; EC 6.1.1.4): IPF86_04280 (QQR50261.1, 816 aa)
- LysU, Lysyl-tRNA synthetase (class II) (COG1190; EC 6.1.1.6): IPF86_03385 (QQR50096.1, 486 aa)
- MetG, Methionyl-tRNA synthetase (COG0143; EC 6.1.1.10): IPF86_00935 (QQR50472.1, 478 aa)
- PheS, Phenylalanyl-tRNA synthetase alpha subunit (COG0016; EC 6.1.1.20): IPF86_00405 (QQR50371.1, 379 aa)
- ProS, Prolyl-tRNA synthetase (COG0442; EC 6.1.1.15): IPF86_00010 (QQR50295.1, 420 aa)
- SerS, Seryl-tRNA synthetase (COG0172; EC 6.1.1.11): IPF86_03285 (QQR50077.1, 427 aa)
- TrpS, Tryptophanyl-tRNA synthetase (COG0180; EC 6.1.1.2): IPF86_03750 (QQR50166.1, 354 aa)
- TyrS, Tyrosyl-tRNA synthetase (COG0162; EC 6.1.1.1): IPF86_01525 (QQR50581.1, 470 aa)
- ThrS, Threonyl-tRNA synthetase (COG0441; EC 6.1.1.3): IPF86_00380 (QQR50366.1, 581 aa)
- ValS, Valyl-tRNA synthetase (COG0525; EC 6.1.1.9): IPF86_04210 (QQR50250.1, 738 aa)
Not found in this genome: AspS (COG0173), GlyS (COG0751), GlyQ (COG0752), LysS (COG1384), PheT (COG0072), SepRS (COG2024)
